Clusters of the STRING functional association network
Organism: Cucumis sativus

Nucleoside monophosphate metabolic process, and Pyrimidine metabolism: Csa_7G073640, Csa_7G195270, Csa_7G405860, Csa_7G253200, Csa_7G407510, Csa_7G239630, Csa_6G052780, Csa_6G110310, Csa_6G405970, Csa_6G052070, Csa_6G483490, Csa_6G514840, Csa_5G153080, Csa_5G160770, Csa_5G153070, Csa_6G538800, Csa_5G608030, Csa_5G157250, Csa_5G613460, Csa_5G198210, Csa_4G006250, Csa_5G611630, Csa_4G293030, Csa_4G161850, Csa_4G297440, PURA, Csa_4G310720, Csa_3G150130, Csa_3G033230, Csa_3G150140, Csa_3G147210, Csa_3G271320, Csa_3G732640, Csa_3G748250, Csa_3G176280, Csa_3G588530, Csa_3G848180, Csa_3G740080, Csa_2G100840, Csa_2G008770, Csa_2G000490, Csa_2G354800, Csa_2G361570, Csa_2G381870, Csa_1G050340, Csa_1G057010, Csa_1G275940, Csa_1G014480, Csa_1G050500, Csa_1G181480, Csa_1G587400
Purine nucleoside monophosphate metabolic process, and AAA domain: Csa_7G073640, Csa_7G239630, Csa_6G052780, Csa_6G405970, Csa_6G052070, Csa_6G514840, Csa_5G153080, Csa_5G160770, Csa_5G613460, Csa_5G198210, Csa_5G611630, Csa_4G293030, Csa_4G161850, PURA, Csa_4G310720, Csa_3G150130, Csa_3G033230, Csa_3G150140, Csa_3G147210, Csa_3G732640, Csa_3G748250, Csa_3G588530, Csa_3G848180, Csa_3G740080, Csa_2G008770, Csa_2G354800, Csa_2G381870, Csa_1G050340, Csa_1G057010, Csa_1G275940
Mixed, incl. Ceramidase activity, and Filament-like plant protein: Csa_6G046470, Csa_6G426920, Csa_5G189920, Csa_5G568820, Csa_4G304230, Csa_3G251950, Csa_3G535630, Csa_3G146330, Csa_3G239260, Csa_3G822310, Csa_2G173580, Csa_1G011500, Csa_2G279230, Csa_2G354030
Mixed, incl. Filament-like plant protein, and Growth-regulating factor: Csa_6G046470, Csa_5G189920, Csa_2G173580, Csa_2G279230, Csa_2G354030
Mixed, incl. Myosin-binding protein, and Ceramidase activity: Csa_6G426920, Csa_5G568820, Csa_4G304230, Csa_3G535630, Csa_3G239260, Csa_1G011500
Purine nucleoside monophosphate metabolic process, and Adenylate kinase subfamily: Csa_7G073640, Csa_7G239630, Csa_6G052780, Csa_6G405970, Csa_6G514840, Csa_5G153080, Csa_5G160770, Csa_5G613460, Csa_5G198210, Csa_4G293030, Csa_4G161850, PURA, Csa_4G310720, Csa_3G150130, Csa_3G033230, Csa_3G150140, Csa_3G147210, Csa_3G848180, Csa_3G740080, Csa_2G008770, Csa_2G354800, Csa_2G381870, Csa_1G050340, Csa_1G057010
Mixed, incl. Regulation of proton transport, and Ceramidase activity: Csa_6G094680, Csa_6G516730, Csa_4G637150, Csa_3G214050, Csa_3G733250, Csa_3G824200, Csa_3G748240, Csa_3G879510, Csa_3G733260, Csa_2G110240, Csa_2G138190, Csa_2G354880, Csa_1G031790, Csa_1G065950, Csa_1G013790, Csa_1G045890, Csa_1G629010
Mixed, incl. Ceramidase activity, and Syntaxin 6, N-terminal: Csa_6G094680, Csa_6G516730, Csa_3G214050, Csa_3G733250, Csa_3G733260, Csa_2G110240, Csa_2G138190, Csa_2G354880, Csa_1G065950, Csa_1G045890, Csa_1G629010
Mixed, incl. Ceramidase activity, and Syntaxin 6, N-terminal: Csa_3G733250, Csa_3G733260, Csa_2G354880, Csa_1G065950, Csa_1G045890, Csa_1G629010
Purine nucleoside monophosphate metabolic process, and Survival protein SurE: Csa_7G073640, Csa_7G239630, Csa_6G052780, Csa_5G153080, Csa_5G160770, Csa_5G613460, Csa_5G198210, Csa_4G161850, PURA, Csa_4G310720, Csa_3G150130, Csa_3G147210, Csa_3G848180, Csa_2G354800, Csa_2G381870, Csa_1G050340, Csa_1G057010
Mixed, incl. Regulation of cellular response to hypoxia, and Regulation of proton transport: Csa_4G637150, Csa_3G748240, Csa_3G879510, Csa_1G031790, Csa_1G013790
Purine nucleoside monophosphate biosynthetic process, and Survival protein SurE: Csa_7G073640, Csa_7G239630, Csa_6G052780, Csa_5G153080, Csa_5G613460, Csa_5G198210, PURA, Csa_4G310720, Csa_3G147210, Csa_3G848180, Csa_2G381870, Csa_1G057010
Domain of unknown function DUF4005, and RING-H2 finger protein ATL1/ATL16-like: Csa_7G037650, Csa_3G180400, Csa_3G901190, Csa_2G222130, Csa_1G039050
Mostly uncharacterized, incl. Epidermal cell fate specification, and Isopentenyl diphosphate biosynthetic process, mevalonate pathway: Csa_7G239030, Csa_6G003480, Csa_6G490850, Csa_5G409670, Csa_5G375260, Csa_4G650190, Csa_4G361810, Csa_3G146650, Csa_3G878910, Csa_1G075570, Csa_1G542460, Csa_1G575190, Csa_1G537510
Mixed, incl. Epidermal cell fate specification: Csa_6G003480, Csa_6G490850, Csa_1G075570, Csa_1G575190, Csa_1G537510
Mixed, incl. Isopentenyl diphosphate biosynthetic process, mevalonate pathway, and Lysozyme-like domain superfamily: Csa_7G239030, Csa_5G375260, Csa_4G650190, Csa_3G146650, Csa_3G878910
PADRE domain: Csa_7G407610, Csa_6G452650, Csa_6G495750, Csa_5G138490, Csa_5G603290, Csa_4G047890, Csa_4G665140, Csa_3G116850, Csa_4G665120, Csa_3G846010, Csa_1G025190
PADRE domain: Csa_7G407610, Csa_6G495750, Csa_5G603290, Csa_4G047890, Csa_4G665140, Csa_1G025190
IMP salvage, and De novo AMP biosynthetic process: Csa_6G052780, Csa_5G198210, PURA, Csa_4G310720, Csa_1G057010
Mixed, incl. Mon1-Ccz1 complex, and Transcription factor LHW-like: Csa_5G608330, Csa_4G113180, Csa_3G799640, Csa_3G739570, Csa_1G632370
Mostly uncharacterized, incl. Pathogenesis-related protein Bet v 1 family, and Protein LITTLE ZIPPER: Csa_6G008060, Csa_6G055390, Csa_6G152340, Csa_6G302120, Csa_6G087700, Csa_6G108540, Csa_6G495090, Csa_6G488320, Csa_6G501280, Csa_6G516850, Csa_5G154790, Csa_5G594470, Csa_5G218240, Csa_5G608080, Csa_5G622550, Csa_4G001850, Csa_4G000650, Csa_4G303140, Csa_4G046600, Csa_4G280610, Csa_4G135200, Csa_3G041380, Csa_4G377750, Csa_4G303150, Csa_3G125520, Csa_3G177980, Csa_3G021130, Csa_3G199550, Csa_3G337350, Csa_3G094000, Csa_3G177970, Csa_3G331340, Csa_3G342860, Csa_3G179160, Csa_3G816080, Csa_3G206330, Csa_3G776310, Csa_3G735550, Csa_2G020960, Csa_3G903470, Csa_2G299900, Csa_1G009620, Csa_2G354620, Csa_1G050270, Csa_1G022530, Csa_2G383380, Csa_1G574850, Csa_1G605770, Csa_1G572380
Mostly uncharacterized, incl. Protein LITTLE ZIPPER, and Embryo-specific protein 3, (ATS3): Csa_6G008060, Csa_6G055390, Csa_6G152340, Csa_6G302120, Csa_6G087700, Csa_6G108540, Csa_6G495090, Csa_6G488320, Csa_6G501280, Csa_6G516850, Csa_5G594470, Csa_5G622550, Csa_4G001850, Csa_4G303140, Csa_4G280610, Csa_4G135200, Csa_3G041380, Csa_4G377750, Csa_3G125520, Csa_3G177980, Csa_3G021130, Csa_3G199550, Csa_3G337350, Csa_3G094000, Csa_3G177970, Csa_3G331340, Csa_3G342860, Csa_3G179160, Csa_3G816080, Csa_3G206330, Csa_3G776310, Csa_3G735550, Csa_2G020960, Csa_3G903470, Csa_2G299900, Csa_1G009620, Csa_2G354620, Csa_1G050270, Csa_1G022530, Csa_2G383380, Csa_1G574850, Csa_1G605770, Csa_1G572380
Mostly uncharacterized, incl. Protein LITTLE ZIPPER, and Embryo-specific protein 3, (ATS3): Csa_6G055390, Csa_6G152340, Csa_6G302120, Csa_6G087700, Csa_6G108540, Csa_5G594470, Csa_4G001850, Csa_4G303140, Csa_4G280610, Csa_4G135200, Csa_3G041380, Csa_3G125520, Csa_3G177980, Csa_3G021130, Csa_3G199550, Csa_3G337350, Csa_3G094000, Csa_3G177970, Csa_3G331340, Csa_3G342860, Csa_3G179160, Csa_3G816080, Csa_3G206330, Csa_3G776310, Csa_3G735550, Csa_3G903470, Csa_2G299900, Csa_1G009620, Csa_2G354620, Csa_1G022530, Csa_2G383380, Csa_1G574850, Csa_1G605770, Csa_1G572380
Mostly uncharacterized, incl. Protein LITTLE ZIPPER, and Embryo-specific protein 3, (ATS3): Csa_6G055390, Csa_6G152340, Csa_6G302120, Csa_6G087700, Csa_6G108540, Csa_5G594470, Csa_4G001850, Csa_4G303140, Csa_4G280610, Csa_4G135200, Csa_3G041380, Csa_3G125520, Csa_3G177980, Csa_3G199550, Csa_3G337350, Csa_3G094000, Csa_3G177970, Csa_3G331340, Csa_3G179160, Csa_3G816080, Csa_3G776310, Csa_3G735550, Csa_2G299900, Csa_1G009620, Csa_2G354620, Csa_2G383380, Csa_1G605770, Csa_1G572380
Mostly uncharacterized, incl. Protein LITTLE ZIPPER, and Embryo-specific protein 3, (ATS3): Csa_6G055390, Csa_6G087700, Csa_6G108540, Csa_5G594470, Csa_4G001850, Csa_4G303140, Csa_4G280610, Csa_4G135200, Csa_3G041380, Csa_3G125520, Csa_3G177980, Csa_3G337350, Csa_3G094000, Csa_3G177970, Csa_3G331340, Csa_3G179160, Csa_3G776310, Csa_3G735550, Csa_2G299900, Csa_2G354620, Csa_2G383380, Csa_1G605770, Csa_1G572380
Mostly uncharacterized, incl. Protein LITTLE ZIPPER, and Embryo-specific protein 3, (ATS3): Csa_6G087700, Csa_5G594470, Csa_4G001850, Csa_4G303140, Csa_4G280610, Csa_4G135200, Csa_3G125520, Csa_3G094000, Csa_3G177970, Csa_3G331340, Csa_3G179160, Csa_3G776310, Csa_3G735550, Csa_2G299900, Csa_2G354620, Csa_2G383380
Mixed, incl. Protein LITTLE ZIPPER, and Embryo-specific protein 3, (ATS3): Csa_5G594470, Csa_4G001850, Csa_4G303140, Csa_4G135200, Csa_3G125520, Csa_3G094000, Csa_3G177970, Csa_3G179160, Csa_3G776310, Csa_2G299900, Csa_2G354620
Mixed, incl. Embryo-specific protein 3, (ATS3), and SOB-five-Like (SOFL) family: Csa_4G001850, Csa_4G135200, Csa_3G177970, Csa_3G179160, Csa_2G299900, Csa_2G354620
Mixed, incl. Galactose oxidase/kelch, beta-propeller, and Dirigent protein: Csa_6G087700, Csa_4G280610, Csa_3G331340, Csa_3G735550, Csa_2G383380
Mixed, incl. Regulation of DNA-templated transcription, initiation, and Actin nucleation: Csa_6G008060, Csa_6G495090, Csa_6G488320, Csa_6G501280, Csa_6G516850, Csa_5G622550, Csa_4G377750, Csa_1G050270
Mixed, incl. Pathogenesis-related protein Bet v 1 family, and Dirigent protein: Csa_7G368090, Csa_6G111390, Csa_6G080400, Csa_6G366260, Csa_6G497000, Csa_5G331010, Csa_5G167130, Csa_5G633810, Csa_4G050240, Csa_4G280640, Csa_3G134530, Csa_3G219190, Csa_3G342350, Csa_3G808370, Csa_3G340350, Csa_2G058630, Csa_2G251520, Csa_1G015670, Csa_2G439170, Csa_1G680110
Mixed, incl. Pathogenesis-related protein Bet v 1 family, and Late embryogenesis abundant (LEA) group 1: Csa_6G111390, Csa_6G080400, Csa_5G331010, Csa_5G167130, Csa_5G633810, Csa_4G050240, Csa_3G134530, Csa_3G219190, Csa_3G342350, Csa_3G808370, Csa_3G340350, Csa_1G015670, Csa_1G680110
Mixed, incl. Late embryogenesis abundant (LEA) group 1 , and Oleosin: Csa_6G111390, Csa_6G080400, Csa_5G167130, Csa_5G633810, Csa_3G342350, Csa_3G808370, Csa_1G015670, Csa_1G680110
Mixed, incl. Legume lectin, alpha chain, conserved site, and Protein of unknown function DUF1685: Csa_6G366260, Csa_4G280640, Csa_2G058630, Csa_2G251520, Csa_2G439170
Mixed, incl. Terpene synthase, metal-binding domain, and Rhamnogalacturonate lyase: Csa_7G066280, Csa_7G447860, Csa_6G093600, Csa_6G182120, Csa_6G418400, Csa_6G324880, Csa_6G358060, Csa_6G425170, Csa_6G497100, Csa_6G497340, Csa_5G099500, Csa_5G153130, Csa_6G497120, Csa_5G152890, Csa_5G523090, Csa_4G000600, Csa_4G047900, Csa_4G004950, Csa_4G113150, Csa_3G006710, Csa_3G039850, Csa_3G097540, Csa_3G040870, Csa_3G041370, Csa_3G040860, Csa_3G183340, Csa_3G040850, Csa_3G115050, Csa_3G595210, Csa_3G270290, Csa_3G733330, Csa_3G319290, Csa_3G543180, Csa_3G402460, Csa_3G837030, Csa_3G838790, Csa_3G892760, Csa_3G892770, Csa_2G298300, Csa_2G373460, Csa_2G427840, Csa_2G361500, Csa_2G361540, Csa_2G370370, Csa_2G431130, Csa_1G046300, Csa_2G372860, Csa_1G097730, Csa_1G068570, Csa_1G073860, Csa_1G256190, Csa_1G066550
Mixed, incl. Terpene synthase, metal-binding domain, and Oleosin: Csa_7G066280, Csa_7G447860, Csa_6G093600, Csa_6G182120, Csa_6G418400, Csa_6G324880, Csa_6G358060, Csa_6G425170, Csa_6G497100, Csa_5G099500, Csa_5G153130, Csa_6G497120, Csa_5G152890, Csa_5G523090, Csa_4G004950, Csa_4G113150, Csa_3G006710, Csa_3G039850, Csa_3G097540, Csa_3G040870, Csa_3G041370, Csa_3G040860, Csa_3G183340, Csa_3G040850, Csa_3G595210, Csa_3G270290, Csa_3G733330, Csa_3G543180, Csa_3G402460, Csa_3G837030, Csa_3G838790, Csa_3G892760, Csa_3G892770, Csa_2G298300, Csa_2G373460, Csa_2G427840, Csa_2G361500, Csa_2G361540, Csa_2G370370, Csa_2G431130, Csa_1G046300, Csa_2G372860, Csa_1G097730, Csa_1G068570, Csa_1G073860, Csa_1G256190, Csa_1G066550
Mostly uncharacterized, incl. Oleosin, and Rhamnogalacturonate lyase: Csa_7G066280, Csa_7G447860, Csa_6G093600, Csa_6G182120, Csa_6G418400, Csa_6G358060, Csa_6G425170, Csa_6G497100, Csa_5G099500, Csa_5G153130, Csa_6G497120, Csa_5G152890, Csa_5G523090, Csa_4G004950, Csa_4G113150, Csa_3G006710, Csa_3G040870, Csa_3G040860, Csa_3G595210, Csa_3G270290, Csa_3G733330, Csa_3G543180, Csa_3G837030, Csa_3G892760, Csa_3G892770, Csa_2G298300, Csa_2G373460, Csa_2G427840, Csa_2G361500, Csa_2G361540, Csa_2G370370, Csa_2G431130, Csa_1G046300, Csa_2G372860, Csa_1G097730, Csa_1G073860, Csa_1G256190
Mostly uncharacterized, incl. Membrane protein At1g75140-like, and Rhamnogalacturonate lyase: Csa_7G447860, Csa_6G182120, Csa_6G425170, Csa_6G497100, Csa_5G099500, Csa_5G153130, Csa_4G004950, Csa_4G113150, Csa_3G040870, Csa_3G040860, Csa_3G270290, Csa_3G543180, Csa_3G837030, Csa_3G892760, Csa_3G892770, Csa_2G361500, Csa_2G361540, Csa_2G431130, Csa_2G372860, Csa_1G097730, Csa_1G073860, Csa_1G256190
Mixed, incl. Membrane protein At1g75140-like, and Protein of unknown function DUF2921: Csa_7G447860, Csa_6G182120, Csa_6G425170, Csa_5G099500, Csa_4G004950, Csa_3G040870, Csa_3G040860, Csa_3G270290, Csa_3G543180, Csa_2G361500, Csa_2G361540, Csa_2G372860, Csa_1G073860, Csa_1G256190
Mixed, incl. Membrane protein At1g75140-like, and Protein of unknown function DUF2921: Csa_7G447860, Csa_6G182120, Csa_5G099500, Csa_3G543180, Csa_2G361540, Csa_1G073860, Csa_1G256190
